Organism: Homo sapiens

Predicted complexes listed under this subunit:
- [this subunit], KIR3DL3 [hu.MAP3]
- KIR2DS2, [this subunit], KIR2DS1 [hu.MAP2, hu.MAP3]
- KIR2DS2, KIR2DS3, [this subunit], KIR2DS1, SLC9A9 [hu.MAP3]

Subunit: KIR2DS5